Dimethylallyl diphosphate biosynthesis in Stieleria bergensis

Class: Isoprenoid biosynthesis. Proteins placed by automatic annotation (unreviewed entries).

Sub-pathway: dimethylallyl diphosphate from (2E)-4-hydroxy-3-methylbutenyl diphosphate
Step 1 of 1: 4-hydroxy-3-methylbut-2-enyl diphosphate reductase (EC 1.17.7.4). Genes: ispH_2 (SV7mr_51920, A0A517T2P1)
  isopentenyl diphosphate + 2 oxidized [2Fe-2S]-[ferredoxin] + H2O = (2E)-4-hydroxy-3-methylbut-2-enyl diphosphate + 2 reduced [2Fe-2S]-[ferredoxin] + 2 H(+) [RHEA:24488]
  dimethylallyl diphosphate + 2 oxidized [2Fe-2S]-[ferredoxin] + H2O = (2E)-4-hydroxy-3-methylbut-2-enyl diphosphate + 2 reduced [2Fe-2S]-[ferredoxin] + 2 H(+) [RHEA:24825]
Step 1 of 1: 4-hydroxy-3-methylbut-2-enyl diphosphate reductase (EC 1.17.7.4). Genes: ispH_1 (SV7mr_06080, A0A517SPU1)
  dimethylallyl diphosphate + 2 oxidized [2Fe-2S]-[ferredoxin] + H2O = (2E)-4-hydroxy-3-methylbut-2-enyl diphosphate + 2 reduced [2Fe-2S]-[ferredoxin] + 2 H(+) [RHEA:24825]
  isopentenyl diphosphate + 2 oxidized [2Fe-2S]-[ferredoxin] + H2O = (2E)-4-hydroxy-3-methylbut-2-enyl diphosphate + 2 reduced [2Fe-2S]-[ferredoxin] + 2 H(+) [RHEA:24488]
